A KEGG organism pathway
Organism: Segatella bryantii (Prokaryotes > Bacteria > Bacteroidota > Segatella)
The steps and any description are KEGG's general ones. This genome's genes are matched to them by orthology.
Only part of this genome's gene assignments is listed here.

[Genes]
metH (L6471_08530): methionine synthase [K00548; EC 2.1.1.13]

This pathway is Cobalamin transport and metabolism - Segatella bryantii.
KEGG pathway pby04980
Class: Organismal Systems > Digestive system
